EMBL GEMs Salinicoccus qingdaonensis CGMCC 1 8895: Exchange and demand reactions
Organism: Salinicoccus qingdaonensis CGMCC 1 8895
139 reactions.

Boundary reactions, extracellular space, both ways: D-Glucose; H2O; 2',3'-Cyclic AMP; 2',3'-Cyclic CMP; 2',3'-Cyclic GMP; 2',3'-Cyclic UMP; Meso-2,6-Diaminoheptanedioate; H+; 2-Phosphoglycolate; L-Leucine; 3'-AMP; 3'-cmp; 3'-GMP; 3-Oxoadipate; 3'-UMP; L-Alanine; Chloride; L Arabinitol; Acetoacetate; Acetaldehyde; N-Acetyl-D-glucosamine; Choline; Phosphate; Riboflavin; Adenosine; Ammonium; L-Malate; D-Alanyl-D-alanine; D-Alanine; Glycine; L-Arginine; Allantoin; Cys-Gly; D Arabinose; Fe3+; L-Lysine; L-Aspartate; Potassium; L-Proline; R R 2 3 Butanediol; Butanesulfonate; Butyrate (n-C4:0); Benzoate; Calcium; 1,5-Diaminopentane; Choline sulfate; Magnesium; Mn2+; Co2+; Zinc; Succinate; CO2; L-Carnitine; Cytosine; Cu2+; Cu+; O2; L-Glutamate; Cytidine; Deoxyadenosine; Deoxycytidine; 2-Dehydro-3-deoxy-D-gluconate; D-Lactate; Dimethyl sulfide; Dimethyl sulfoxide; Deoxyribose; D-Serine; Deoxyuridine; Fe2+; D-Fructose; Fumarate; Galactitol; Reduced glutathione; D-Glucuronate; Glycerol 3-phosphate; D-Glyceraldehyde; Glycine betaine; Glycolate; Glycerol; Guanosine; Guanine; Hydrogen sulfide; Hexanesulfonate; 4-Hydroxyphenylacetate; 3-(3-hydroxy-phenyl)propionate; Hypoxanthine; Taurine; L-Isoleucine; Myo-Inositol; L-alanine-L-glutamate; L-Lactate; D-Malate; Maltoheptaose; Two linked disacharide pentapeptide murein units (uncrosslinked, middle of chain); Two disacharide linked murein units, pentapeptide crosslinked tetrapeptide (A2pm->D-ala) (middle of chain); Two disacharide linked murein units, pentapeptide corsslinked tripeptide (A2pm->A2pm) (middle of chain); Three linked disacharide pentapeptide murein units (uncrosslinked, middle of chain); Three disacharide linked murein units (pentapeptide crosslinked tetrapeptide (A2pm->D-ala) tetrapeptide corsslinked tetrapeptide (A2pm->D-ala)) (middle of chain); Two disacharide linked murein units, tetrapeptide corsslinked tetrapeptide (A2pm->D-ala) (middle of chain); Three disacharide linked murein units (tetrapeptide crosslinked tetrapeptide (A2pm->D-ala) & tetrapeptide corsslinked tetrapeptide (A2pm->D-ala)) (middle of chain); Two linked disacharide pentapeptide and tetrapeptide murein units (uncrosslinked, middle of chain); Two linked disacharide tetrapeptide murein units (uncrosslinked, middle of chain); Two linked disacharide tetrapeptide and tripeptide murein units (uncrosslinked, middle of chain); Two linked disacharide pentapeptide and tripeptide murein units (uncrosslinked, middle of chain); Melibiose; L-Methionine; L Methionine S oxide; L methionine R oxide; Molybdate; Undecaprenyl-diphospho-N-acetylmuramoyl-(N-acetylglucosamine)-L-ala-D-glu-meso-2,6-diaminopimeloyl-D-ala-D-ala; Undecaprenyl diphosphate; Nicotinamide; Nitrite; Nitrate; Nitric oxide; Uridine; (R)-Pantothenate; Propionate (n-C3:0); Sulfate; Urate; L-Valine; Raffinose; Spermidine; Urea; Sulfur; Sucrose; L-tartrate; Thiamin; Thymidine; Trehalose; Undecaprenyl phosphate; Uracil; Xanthine.
Boundary reactions, cytosol, leaves the system: 5'-deoxyribose; Bis-molybdopterin guanine dinucleotide; Heme O; 4-hydroxy-5-methyl-3(2H)-furanone; Lipoate (protein bound); Siroheme.